Organism: Halobacillus halophilus DSM 2266. Proteins placed by automatic annotation (unreviewed entries).

Sub-pathway: L-histidine from 5-phospho-alpha-D-ribose 1-diphosphate
Step 1 of 9: ATP phosphoribosyltransferase (EC 2.4.2.17). Genes: hisG (HBHAL_4025, I0JQE6)
  1-(5-phospho-beta-D-ribosyl)-ATP + diphosphate = 5-phospho-alpha-D-ribose 1-diphosphate + ATP [RHEA:18473]
Step 3 of 9: phosphoribosyl-AMP cyclohydrolase (EC 3.5.4.19); phosphoribosyl-ATP diphosphatase (EC 3.6.1.31). Genes: hisI (HBHAL_4019, I0JQE0)
  1-(5-phospho-beta-D-ribosyl)-5'-AMP + H2O = 1-(5-phospho-beta-D-ribosyl)-5-[(5-phospho-beta-D-ribosylamino)methylideneamino]imidazole-4-carboxamide [RHEA:20049]
  1-(5-phospho-beta-D-ribosyl)-ATP + H2O = 1-(5-phospho-beta-D-ribosyl)-5'-AMP + diphosphate + H(+) [RHEA:22828]
Step 4 of 9: 1-(5-phosphoribosyl)-5-[(5-phosphoribosylamino)methylideneamino]imidazole-4-carboxamide isomerase (EC 5.3.1.16). Genes: hisA (HBHAL_4021, I0JQE2)
  1-(5-phospho-beta-D-ribosyl)-5-[(5-phospho-beta-D-ribosylamino)methylideneamino]imidazole-4-carboxamide = 5-[(5-phospho-1-deoxy-D-ribulos-1-ylimino)methylamino]-1-(5-phospho-beta-D-ribosyl)imidazole-4-carboxamide [RHEA:15469]
Step 5 of 9: imidazole glycerol-phosphate synthase (EC 4.3.2.10). Genes: hisF (HBHAL_4020, I0JQE1)
  5-[(5-phospho-1-deoxy-D-ribulos-1-ylimino)methylamino]-1-(5-phospho-beta-D-ribosyl)imidazole-4-carboxamide + L-glutamine = D-erythro-1-(imidazol-4-yl)glycerol 3-phosphate + 5-amino-1-(5-phospho-beta-D-ribosyl)imidazole-4-carboxamide + L-glutamate + H(+) [RHEA:24793]
Step 5 of 9: imidazole glycerol-phosphate synthase (EC 4.3.2.10); glutaminase (EC 3.5.1.2). Genes: hisH (HBHAL_4022, I0JQE3)
  5-[(5-phospho-1-deoxy-D-ribulos-1-ylimino)methylamino]-1-(5-phospho-beta-D-ribosyl)imidazole-4-carboxamide + L-glutamine = D-erythro-1-(imidazol-4-yl)glycerol 3-phosphate + 5-amino-1-(5-phospho-beta-D-ribosyl)imidazole-4-carboxamide + L-glutamate + H(+) [RHEA:24793]
  L-glutamine + H2O = L-glutamate + NH4(+) [RHEA:15889]
Step 6 of 9: imidazoleglycerol-phosphate dehydratase (EC 4.2.1.19). Genes: hisB (HBHAL_4023, I0JQE4)
  D-erythro-1-(imidazol-4-yl)glycerol 3-phosphate = 3-(imidazol-4-yl)-2-oxopropyl phosphate + H2O [RHEA:11040]
Step 7 of 9: histidinol-phosphate transaminase (EC 2.6.1.9). Genes: hisC (HBHAL_2370, I0JKP7), hisC (HBHAL_3276, I0JNA2)
  L-histidinol phosphate + 2-oxoglutarate = 3-(imidazol-4-yl)-2-oxopropyl phosphate + L-glutamate [RHEA:23744]
Step 8 of 9: histidinol-phosphatase (EC 3.1.3.15). Genes: hisJ1 (HBHAL_3796, I0JPS1), hisJ2 (HBHAL_5133, I0JTJ6)
  L-histidinol phosphate + H2O = L-histidinol + phosphate [RHEA:14465]
Step 9 of 9: histidinol dehydrogenase (EC 1.1.1.23). Genes: hisD (HBHAL_4024, I0JQE5)
  L-histidinol + 2 NAD(+) + H2O = L-histidine + 2 NADH + 3 H(+) [RHEA:20641]

Not placed at a step:
Other members. Genes: hisZ (HBHAL_4026, I0JQE7)

Pathway: L-histidine biosynthesis (amino-acid biosynthesis) in Halobacillus halophilus DSM 2266.
